# Sulfur metabolism - Xanthomonas axonopodis Xac29-1
KEGG pathway xao00920
Organism: Xanthomonas axonopodis Xac29-1 (Prokaryotes > Bacteria > other Gammaproteobacteria > Xanthomonas)
Projected from a reference pathway through KEGG orthologs, so not all of it need apply to this organism.
Only part of this genome's gene assignments is listed here.
Class: Metabolism > Energy metabolism

[Assimilatory sulfate reduction, sulfate => H2S (module M00176, complete in this genome)]
1) Sulfate <=> Adenylyl sulfate. ATP + Sulfate <=> Diphosphate + Adenylyl sulfate (R00529, EC 2.7.7.4). Catalysed by bifunctional enzyme CysN/CysC: XAC29_16965; sulfate adenylyltransferase subunit 2: XAC29_16970.
2) Adenylyl sulfate => 3'-Phosphoadenylyl sulfate. ATP + Adenylyl sulfate <=> ADP + 3'-Phosphoadenylyl sulfate (R00509, EC 2.7.1.25). Catalysed by bifunctional enzyme CysN/CysC: XAC29_16965.
3) 3'-Phosphoadenylyl sulfate => Sulfite. Thioredoxin + 3'-Phosphoadenylyl sulfate <=> Thioredoxin disulfide + Sulfite + Adenosine 3',5'-bisphosphate (R02021, EC 1.8.4.8). Catalysed by phosphoadenosine phosphosulfate reductase: XAC29_16985.
4) Sulfite <=> Hydrogen sulfide. Hydrogen sulfide + 3 NADP+ + 3 H2O <=> Sulfite + 3 NADPH + 3 H+ (R00858, EC 1.8.1.2). Catalysed by sulfite reductase (NADPH) flavoprotein alpha-component: XAC29_14990, XAC29_16975, XAC29_20340; sulfite reductase (NADPH) hemoprotein beta-component: XAC29_16980.

[Further reactions]
- 3-(Methylthio)propanoyl-CoA => 3-(Methylthio)acryloyl-CoA. 3-(Methylthio)propanoyl-CoA + Acceptor <=> 3-(Methylthio)acryloyl-CoA + Reduced acceptor (R11130, EC 1.3.99.41). Catalysed by 3-(methylsulfanyl)propanoyl-CoA dehydrogenase: XAC29_13050.
- O-Acetyl-L-serine + Hydrogen sulfide => L-Cysteine. O-Acetyl-L-serine + Hydrogen sulfide <=> L-Cysteine + Acetate (R00897, EC 2.5.1.47). Catalysed by cysteine synthase: XAC29_17025, XAC29_18475.
- 3'-Phosphoadenylyl sulfate => Adenylyl sulfate. 3'-Phosphoadenylyl sulfate + H2O <=> Adenylyl sulfate + Orthophosphate (R00508, EC 3.1.3.7). Catalysed by 3'(2'), 5'-bisphosphate nucleotidase: XAC29_15595.
- Thiosulfate => Sulfite. Thiosulfate + Cyanide ion <=> Sulfite + Thiocyanate (R01931, EC 2.8.1.1). Catalysed by thiosulfate/3-mercaptopyruvate sulfurtransferase: XAC29_07995.
- L-Homoserine => O-Succinyl-L-homoserine. Succinyl-CoA + L-Homoserine <=> CoA + O-Succinyl-L-homoserine (R01777, EC 2.3.1.46). Catalysed by homoserine O-acetyltransferase/O-succinyltransferase: XAC29_15470.
- Alkanesulfonate => Sulfite. Alkanesulfonate + Reduced FMN + Oxygen <=> Aldehyde + FMN + Sulfite + H2O (R07210, EC 1.14.14.5). Catalysed by FMN reductase: XAC29_01715, XAC29_04335; alkanesulfonate monooxygenase: XAC29_04330.
- Methanesulfonic acid => Sulfite. Methanesulfonic acid + Reduced FMN + Oxygen <=> FMN + Sulfite + H2O + Formaldehyde (R10206, EC 1.14.14.34, 1.14.14.5). Catalysed by FMN reductase: XAC29_01715, XAC29_04335; alkanesulfonate monooxygenase: XAC29_04330.

[Other genes on the map]
- XAC29_05155: sulfate ABC transporter ATP-binding protein [K02045; EC 7.3.2.3]
- XAC29_04325: sulfonate-binding protein [K15553]
- XAC29_04220: ABC transporter ATP-binding protein [K15555; EC 7.6.2.14]
- XAC29_04315: ABC transporter ATP-binding protein [K15555; EC 7.6.2.14]
- XAC29_16260: ABC transporter ATP-binding protein [K15555; EC 7.6.2.14]

[Modules complete in this genome]
- Assimilatory sulfate reduction, sulfate => H2S (M00176)
